Organism: Piprites chloris. Proteins placed by automatic annotation (unreviewed entries).

Sub-pathway: acetoacetyl-CoA from succinyl-CoA
Step 1 of 1: 3-oxoacid CoA-transferase (EC 2.8.3.5). Genes: Oxct1 (PIPCHL_R08787, A0A7L0J550)
  a 3-oxo acid + succinyl-CoA = a 3-oxoacyl-CoA + succinate [RHEA:24564]
  acetoacetate + succinyl-CoA = acetoacetyl-CoA + succinate [RHEA:25480]

Pathway: succinyl-CoA degradation (ketone metabolism) in Piprites chloris.
